One subsystem of EMBL GEMs Litoreibacter janthinus DSM 26921, a genome-scale metabolic model of Litoreibacter janthinus DSM 26921: 16 reactions and 17 genes.
The model file names no subsystems; reactions are grouped by the subsystem or pathway that their identifiers have in BiGG, VMH, KEGG or MetaCyc, so a group may be only a fragment of its pathway.

1. Homoserine O trans acetylase, EC 2.3.1.31
   Acetyl-CoA + L-Homoserine <-> CoA + O Acetyl L homoserine  (cytosol)
   Genes: WP_090215118.1 or WP_090216921.1

2. O acetylhomoserine  thiol  lyase, EC 2.5.1.49
   Hydrogen sulfide + O Acetyl L homoserine -> Acetate + H+ + L-Homocysteine  (cytosol)
   Genes: WP_090215118.1

3. Adenosylhomocysteinase, EC 3.3.1.1
   S-Adenosyl-L-homocysteine + H2O <-> Adenosine + L-Homocysteine  (cytosol)
   Genes: WP_090211904.1

4. Homocysteine S-methyltransferase, EC 2.1.1.10
   S-Adenosyl-L-methionine + L-Homocysteine -> S-Adenosyl-L-homocysteine + H+ + L-Methionine  (cytosol)
   Genes: WP_090212810.1

5. Methionine adenosyltransferase, EC 2.5.1.6
   ATP + H2O + L-Methionine -> S-Adenosyl-L-methionine + Phosphate + Diphosphate  (cytosol)
   Genes: WP_090213462.1

6. Methionine oxidation (spontaneous)
   Hydrogen peroxide + L-Methionine -> H2O + L-Methionine Sulfoxide  (cytosol)
   Genes: none (spontaneous)

7. L-methionine-S-oxide reductase, EC 1.8.4.14
   L-Methionine Sulfoxide + Reduced thioredoxin -> H2O + L-Methionine + Oxidized thioredoxin  (cytosol)
   Genes: WP_090211830.1 or WP_090211832.1

8. Methionine oxidation 2 (spontaneous)
   Hydrogen peroxide + L-Methionine -> H2O + L-methionine-R-sulfoxide  (cytosol)
   Genes: none (spontaneous)

9. L-methionine-R-sulfoxide reductase, EC 1.8.4.14
   L-methionine-R-sulfoxide + Reduced thioredoxin -> H2O + L-Methionine + Oxidized thioredoxin  (cytosol)
   Genes: WP_090211830.1 or WP_090215253.1 or (WP_021102478.1 and WP_090217780.1) or (WP_090212756.1 and WP_090217780.1)

10. Methionine synthase, EC 2.1.1.13
   5-Methyltetrahydrofolate + L-Homocysteine -> H+ + L-Methionine + 5,6,7,8-Tetrahydrofolate  (cytosol)
   Genes: WP_090214862.1 or WP_090216780.1 or WP_090217517.1

11. Homoserine O-succinyltransferase, EC 2.3.1.46
   L-Homoserine + Succinyl-CoA -> CoA + O-Succinyl-L-homoserine  (cytosol)
   Genes: WP_090216921.1

12. O-succinylhomoserine lyase (L-cysteine), EC 2.5.1.48
   L-Cysteine + O-Succinyl-L-homoserine -> L-Cystathionine + H+ + Succinate  (cytosol)
   Genes: WP_090215118.1 or (WP_090220308.1 and WP_090220767.1)

13. Cystathionine g lyase, EC 4.4.1.1
   L-Cystathionine + H2O -> 2-Oxobutanoate + L-Cysteine + Ammonium  (cytosol)
   Genes: WP_090220767.1

14. Cystathionine b-lyase, EC 4.4.1.8
   L-Cystathionine + H2O -> L-Homocysteine + Ammonium + Pyruvate  (cytosol)
   Genes: WP_090211099.1 or WP_090215118.1

15. O-succinylhomoserine lyase (H2S), EC 2.5.1.48
   Hydrogen sulfide + O-Succinyl-L-homoserine -> H+ + L-Homocysteine + Succinate  (cytosol)
   Genes: WP_090215118.1

16. O succinylhomoserine lyase  elimination   reversible, EC 4.2.99.9
   H2O + O-Succinyl-L-homoserine -> 2-Oxobutanoate + H+ + Ammonium + Succinate  (cytosol)
   Genes: WP_090220308.1 and WP_090220767.1

Genes: WP_090211904.1, WP_090215118.1, WP_090220767.1, WP_090211099.1, WP_090212810.1, WP_090216921.1, WP_090213462.1, WP_090214862.1, WP_090216780.1, WP_090217517.1, WP_090211830.1, WP_090211832.1, WP_090215253.1, WP_021102478.1, WP_090217780.1, WP_090212756.1, WP_090220308.1

Subsystem: Methionine Metabolism